A KEGG organism pathway
Organism: Ceratosolen solmsi marchali (fig wasp) (Eukaryotes > Animals > Insects > Hymenoptera)
The steps and any description are KEGG's general ones. This genome's genes are matched to them by orthology.

## Interactions and regulation (reference wiring, genes placed by orthology)
tefu phosphorylates 105367625 [BRCA1].
105367625 [BRCA1] binds 105366379 [BRIP1], 105367603 [BARD1] and 105364389 [RBBP8].
105367625 [BRCA1] is linked to 105360414 [BRCA2] and Sem1 (relation type not given).
105364389 [RBBP8] binds mre11.
105366379 [BRIP1] binds mus101.
105360414 [BRCA2] binds Sem1.

## Genes
mtSSB (105365553): single-stranded DNA-binding protein, mitochondrial [K03111]
mre11 (105366088): double-strand break repair protein MRE11A [K10865]
nbs (105368276): nibrin-like [K10867]
tefu (105359752): serine-protein kinase ATM [K04728; EC 2.7.11.1]
105367625: breast cancer type 1 susceptibility protein homolog [K10605; EC 2.3.2.27]
105367603: BRCA1-associated RING domain protein 1-like [K10683]
105364389: uncharacterized protein LOC105364389 [K20773; EC 3.1.-.-]
105366379: Fanconi anemia group J protein homolog [K15362; EC 5.6.2.3]
mus101 (105362307): DNA topoisomerase 2-binding protein 1-A [K10728]
105364295: lys-63-specific deubiquitinase BRCC36-like isoform X1 [K11864; EC 3.4.19.-]
105360414: breast cancer type 2 susceptibility protein homolog [K08775]
Sem1 (105368146): 26S proteasome complex subunit DSS1 [K10881]
RpA-70 (105364224): replication protein A 70 kDa DNA-binding subunit [K07466]
105365698: replication protein A 32 kDa subunit-A [K10739]
105364569: uncharacterized protein LOC105364569 [K10740]
105360957: DNA repair protein RAD51 homolog 1 [K04482]
105363020: uncharacterized protein LOC105363020 [K10873]
105364920: DNA repair protein RAD51 homolog 3-like [K10870]
Rad51D (105359815): DNA repair protein RAD51 homolog 4-like [K10871]
Xrcc2 (105362320): DNA repair protein XRCC2 [K10879]
105366783: DNA repair protein XRCC3-like [K10880]
okr (105361373): DNA repair and recombination protein RAD54-like [K10875; EC 5.6.2.-]
105364847: DNA repair and recombination protein RAD54B-like [K10877; EC 5.6.2.-]
PolD1 (105365547): DNA polymerase delta catalytic subunit [K02327; EC 2.7.7.7]
105362309: DNA polymerase delta small subunit-like isoform X1 [K02328]
105364300: DNA polymerase delta small subunit-like [K02328]
105365925: DNA polymerase delta subunit 3-like [K03504]
105361034: Bloom syndrome protein homolog [K10901; EC 5.6.2.4]
Top3beta (105365444): DNA topoisomerase 3-beta-1 [K03165; EC 5.6.2.1]
Top3alpha (105359458): DNA topoisomerase 3-alpha [K03165; EC 5.6.2.1]
mus81 (105366288): crossover junction endonuclease MUS81 [K08991; EC 3.1.22.-]
mms4 (105367273): crossover junction endonuclease EME1-like [K10882; EC 3.1.22.-]

Name of this pathway: Homologous recombination - Ceratosolen solmsi marchali (fig wasp)
KEGG pathway csol03440
Class: Genetic Information Processing > Replication and repair
